Organism: Phyllostachys edulis
Source: MapMan bin assignment (PLAZA 5.0)

Genes assigned to this bin (5):
PH02Gene43388, PH02Gene08614, PH02Gene14070, PH02Gene19612, PH02Gene36767

MapMan bin: Vesicle trafficking > ER export trafficking > protein cargo receptor activities > P24 GPI-anchor protein cargo receptor complex > component p24-beta
Identifier: 22.1.2.1.1
Parent bin: Vesicle trafficking > ER export trafficking > protein cargo receptor activities > P24 GPI-anchor protein cargo receptor complex
